KDO(2)-lipid A biosynthesis in Thalassobaculum litoreum DSM 18839

Class: Glycolipid biosynthesis. Proteins placed by automatic annotation (unreviewed entries).

Other members. Genes: acpP (SAMN05660686_02067, A0A8G2BHA3)
